# Ubiquinone and other terpenoid-quinone biosynthesis - Histophilus somni 2336
KEGG pathway hsm00130
Organism: Histophilus somni 2336 (Prokaryotes > Bacteria > other Gammaproteobacteria > Histophilus)
Derived from the reference map by orthology, which does not show that the pathway is active here.
Class: Metabolism > Metabolism of cofactors and vitamins

Ubiquinone (UQ), also called coenzyme Q, and plastoquinone (PQ) are electron carriers in oxidative phosphorylation and photosynthesis, respectively. The quinoid nucleus of ubiquinone is derived from the shikimate pathway; 4-hydroxybenzoate is directly formed from chorismate in bacteria, while it can be formed from either chorismate or tyrosine in yeast. The following biosynthesis of terpenoid moiety involves reactions of prenylation, decarboxylation, and three hydroxylations alternating with three methylations. The order of these reactions are somewhat different between bacteria and yeast. Phylloquinone (vitamin K1), menaquinone (vitamin K2), and tocopherol (vitamin E) are fat-soluble vitamins. Phylloquinone is a compound present in all photosynthetic plants serving as a cofactor for photosystem I-mediated electron transport. Menaquinone is an obligatory component of the electron-transfer pathway in bacteria.

Menaquinone biosynthesis, chorismate (+ polyprenyl-PP) => menaquinol (module M00116, complete in this genome)
Step 1: Chorismate <=> Isochorismate (R01717, EC 5.4.4.2). Catalysed by menaquinone-specific isochorismate synthase: HSM_0969.
Step 2: Isochorismate => 2-Succinyl-5-enolpyruvyl-6-hydroxy-3-cyclohexene-1-carboxylate. Isochorismate + 2-Oxoglutarate <=> 2-Succinyl-5-enolpyruvyl-6-hydroxy-3-cyclohexene-1-carboxylate + CO2 (R08165, EC 2.2.1.9). Catalysed by 2-succinyl-5-enolpyruvyl-6-hydroxy-3-cyclohexene-1-carboxylate synthase: HSM_0968.
Step 3: 2-Succinyl-5-enolpyruvyl-6-hydroxy-3-cyclohexene-1-carboxylate => (1R,6R)-6-Hydroxy-2-succinylcyclohexa-2,4-diene-1-carboxylate. 2-Succinyl-5-enolpyruvyl-6-hydroxy-3-cyclohexene-1-carboxylate <=> (1R,6R)-6-Hydroxy-2-succinylcyclohexa-2,4-diene-1-carboxylate + Pyruvate (R08166, EC 4.2.99.20). Catalysed by 2-succinyl-6-hydroxy-2,4-cyclohexadiene-1-carboxylate synthase: HSM_0967.
Step 4: (1R,6R)-6-Hydroxy-2-succinylcyclohexa-2,4-diene-1-carboxylate => 2-Succinylbenzoate. 2-Succinylbenzoate + H2O <=> (1R,6R)-6-Hydroxy-2-succinylcyclohexa-2,4-diene-1-carboxylate (R04031, EC 4.2.1.113). Catalysed by o-succinylbenzoate synthase: HSM_1611.
Step 5: 2-Succinylbenzoate => 2-Succinylbenzoyl-CoA. ATP + 2-Succinylbenzoate + CoA <=> AMP + Diphosphate + 2-Succinylbenzoyl-CoA (R04030, EC 6.2.1.26). Catalysed by o-succinylbenzoate---CoA ligase: HSM_0356.
Step 6: 2-Succinylbenzoyl-CoA <=> 1,4-Dihydroxy-2-naphthoyl-CoA. 2-Succinylbenzoyl-CoA <=> 1,4-Dihydroxy-2-naphthoyl-CoA + H2O (R07263, EC 4.1.3.36). Catalysed by naphthoate synthase: HSM_1612.
Step 7: 1,4-Dihydroxy-2-naphthoyl-CoA => 1,4-Dihydroxy-2-naphthoate. 1,4-Dihydroxy-2-naphthoyl-CoA + H2O <=> 1,4-Dihydroxy-2-naphthoate + CoA (R07262, EC 3.1.2.28). Catalysed by 1,4-dihydroxy-2-naphthoyl-CoA hydrolase: HSM_1529.
Step 8: 1,4-Dihydroxy-2-naphthoate + all-trans-Polyprenyl diphosphate => Demethylmenaquinol. all-trans-Polyprenyl diphosphate + 1,4-Dihydroxy-2-naphthoate <=> Demethylmenaquinol + Diphosphate + CO2 (R10757, EC 2.5.1.74). Catalysed by 1,4-dihydroxy-2-naphthoate polyprenyltransferase: HSM_0085.
Step 9: Demethylmenaquinol => Menaquinol. Demethylmenaquinol + S-Adenosyl-L-methionine <=> Menaquinol + S-Adenosyl-L-homocysteine (R09736, EC 2.1.1.163). Catalysed by demethylmenaquinone methyltransferase / 2-methoxy-6-polyprenyl-1,4-benzoquinol methylase: HSM_1655.

Ubiquinone biosynthesis, prokaryotes, chorismate (+ polyprenyl-PP) => ubiquinol (module M00117, complete in this genome)
Step 1: Chorismate <=> 4-Hydroxybenzoate. 4-Hydroxybenzoate + Pyruvate <=> Chorismate (R01302, EC 4.1.3.40). Catalysed by chorismate lyase: HSM_0016.
Step 2: 4-Hydroxybenzoate + all-trans-Polyprenyl diphosphate => 4-Hydroxy-3-polyprenylbenzoate. all-trans-Polyprenyl diphosphate + 4-Hydroxybenzoate <=> 4-Hydroxy-3-polyprenylbenzoate + Diphosphate (R05000, EC 2.5.1.39). Catalysed by 4-hydroxybenzoate polyprenyltransferase: HSM_0025.
Step 3: 4-Hydroxy-3-polyprenylbenzoate => 2-Polyprenylphenol. 2-Polyprenylphenol + CO2 <=> 4-Hydroxy-3-polyprenylbenzoate (R04985, EC 4.1.1.98). Catalysed by 4-hydroxy-3-polyprenylbenzoate decarboxylase: HSM_0773; flavin prenyltransferase: HSM_1393.
Step 4: 2-Polyprenylphenol => 2-Polyprenyl-6-hydroxyphenol. 2-Polyprenylphenol + NADPH + H+ + Oxygen <=> 2-Polyprenyl-6-hydroxyphenol + NADP+ + H2O (R08768, EC 1.14.13.240). Catalysed by 2-polyprenylphenol 6-hydroxylase: HSM_1091.
Step 5: 2-Polyprenyl-6-hydroxyphenol => 2-Polyprenyl-6-methoxyphenol. 2-Polyprenyl-6-hydroxyphenol + S-Adenosyl-L-methionine <=> 2-Polyprenyl-6-methoxyphenol + S-Adenosyl-L-homocysteine (R08769, EC 2.1.1.222). Catalysed by 2-polyprenyl-6-hydroxyphenyl methylase / 3-demethylubiquinone-9 3-methyltransferase: HSM_1579.
Step 6: 2-Polyprenyl-6-methoxyphenol => 2-Methoxy-6-all-trans-polyprenyl-1,4-benzoquinol. 2-Polyprenyl-6-methoxyphenol + Oxygen <=> 2-Methoxy-6-all-trans-polyprenyl-1,4-benzoquinol + H2O (R12658, EC 1.14.13.-). Catalysed by 2-octaprenyl-6-methoxyphenol hydroxylase: HSM_1092.
Step 7: 2-Methoxy-6-all-trans-polyprenyl-1,4-benzoquinol => 5-Methoxy-2-methyl-3-(all-trans-polyprenyl)benzene-1,4-diol. S-Adenosyl-L-methionine + 2-Methoxy-6-all-trans-polyprenyl-1,4-benzoquinol <=> S-Adenosyl-L-homocysteine + 5-Methoxy-2-methyl-3-(all-trans-polyprenyl)benzene-1,4-diol (R09737, EC 2.1.1.201). Catalysed by demethylmenaquinone methyltransferase / 2-methoxy-6-polyprenyl-1,4-benzoquinol methylase: HSM_1655.
Step 8: 5-Methoxy-2-methyl-3-(all-trans-polyprenyl)benzene-1,4-diol => 3-Demethylubiquinol. 5-Methoxy-2-methyl-3-(all-trans-polyprenyl)benzene-1,4-diol + Reduced acceptor + Oxygen <=> 3-Demethylubiquinol + Acceptor + H2O (R12067, EC 1.14.99.60). Catalysed by 3-demethoxyubiquinol 3-hydroxylase: HSM_1573.
Step 9: 3-Demethylubiquinol => Ubiquinol. S-Adenosyl-L-methionine + 3-Demethylubiquinol <=> S-Adenosyl-L-homocysteine + Ubiquinol (R12657, EC 2.1.1.64). Catalysed by 2-polyprenyl-6-hydroxyphenyl methylase / 3-demethylubiquinone-9 3-methyltransferase: HSM_1579.

Further reactions
* Phylloquinone => Phylloquinol. Phylloquinone + NADH + H+ <=> Phylloquinol + NAD+ (R03816, EC 1.6.5.2). Catalysed by NAD(P)H dehydrogenase (quinone): HSM_1601.
* Links 2-Polyprenyl-3-methyl-6-methoxy-1,4-benzoquinone and 2-Polyprenyl-3-methyl-5-hydroxy-6-methoxy-1,4-benzoquinone. 2-Polyprenyl-3-methyl-6-methoxy-1,4-benzoquinone + Reduced acceptor + Oxygen <=> 2-Polyprenyl-3-methyl-5-hydroxy-6-methoxy-1,4-benzoquinone + Acceptor + H2O (R08775, EC 1.14.13.-). Catalysed by 3-demethoxyubiquinol 3-hydroxylase: HSM_1573.
* Menaquinone => Menaquinol. Menaquinone + H+ + NADH <=> Menaquinol + NAD+ (R02964, EC 1.6.5.2). Catalysed by NAD(P)H dehydrogenase (quinone): HSM_1601.
* 2-Polyprenyl-6-methoxyphenol + Oxygen <=> 2-Polyprenyl-6-methoxy-1,4-benzoquinone + H2O (R08773, EC 1.14.13.-). Catalysed by 2-octaprenyl-6-methoxyphenol hydroxylase: HSM_1092.
* 2-Polyprenyl-6-methoxy-1,4-benzoquinone + S-Adenosyl-L-methionine <=> 2-Polyprenyl-3-methyl-6-methoxy-1,4-benzoquinone + S-Adenosyl-L-homocysteine (R08774). Catalysed by demethylmenaquinone methyltransferase / 2-methoxy-6-polyprenyl-1,4-benzoquinol methylase: HSM_1655.

Modules complete in this genome
* Menaquinone biosynthesis, chorismate (+ polyprenyl-PP) => menaquinol (M00116)
* Ubiquinone biosynthesis, prokaryotes, chorismate (+ polyprenyl-PP) => ubiquinol (M00117)
